Regulon: Peaxi162Scf00472g00610 targets
Species: Petunia axillaris
Database: PlantRegMap
Method: promoter scan with the factor's binding motif, no further support

Genes with the motif in their promoter (561):
Peaxi162Scf00034g00823, Peaxi162Scf00016g00203, Peaxi162Scf00017g02821, Peaxi162Scf00780g00013, Peaxi162Scf00929g00515, Peaxi162Scf00013g02411, Peaxi162Scf00625g00034, Peaxi162Scf00316g00329, Peaxi162Scf00280g00811, Peaxi162Scf00166g00053, Peaxi162Scf00057g10136, Peaxi162Scf00164g01110, Peaxi162Scf00179g00710, Peaxi162Scf00914g00530, Peaxi162Scf00313g00073, Peaxi162Scf00098g00814, Peaxi162Scf00815t00031, Peaxi162Scf00469g00127, Peaxi162Scf00860g00433, Peaxi162Scf00393g00084, Peaxi162Scf00451g00021, Peaxi162Scf00173g00025, Peaxi162Scf00803g00001, Peaxi162Scf00560g00025, Peaxi162Scf00608g00058,
Peaxi162Scf00215g00052, Peaxi162Scf00068g02515, Peaxi162Scf00683g00045, Peaxi162Scf00206g01622, Peaxi162Scf00390g00821, Peaxi162Scf00008g00488, Peaxi162Scf00064g00910, Peaxi162Scf00015g00824, Peaxi162Scf00016g01334, Peaxi162Scf00047g01626, Peaxi162Scf00128g01418, Peaxi162Scf00842g00015, Peaxi162Scf00009g01232, Peaxi162Scf01171g00006, Peaxi162Scf00020g00076, Peaxi162Scf00585g00071, Peaxi162Scf00314g00524, Peaxi162Scf00014g02122, Peaxi162Scf00117g00059, Peaxi162Scf00104g00013, Peaxi162Scf00032g02416, Peaxi162Scf00069g01736, Peaxi162Scf00228g00099, Peaxi162Scf00049g00088, Peaxi162Scf00158g00046,
Peaxi162Scf00740g00424, Peaxi162Scf00015g00622, Peaxi162Scf00825g00024, Peaxi162Scf00313g00819, Peaxi162Scf00421g00008, Peaxi162Scf00262g01015, Peaxi162Scf00234g00063, Peaxi162Scf00041g02416, Peaxi162Scf00122g02315, Peaxi162Scf00475g00418, Peaxi162Scf00289g00310, Peaxi162Scf01713g00018, Peaxi162Scf00481g00511, Peaxi162Scf00698g00117, Peaxi162Scf00395g00316, Peaxi162Scf01287g00012, Peaxi162Scf00395g00318, Peaxi162Scf00078g01124, Peaxi162Scf00047g00729, Peaxi162Scf00170g01342, Peaxi162Scf00110g00034, Peaxi162Scf00198g01017, Peaxi162Scf00074g00424, Peaxi162Scf00004g04618, Peaxi162Scf00073g01727,
Peaxi162Scf00535g00220, Peaxi162Scf01419g00112, Peaxi162Scf00086g00178, Peaxi162Scf00855g00004, Peaxi162Scf00016g02740, Peaxi162Scf00342g00124, Peaxi162Scf00577g00006, Peaxi162Scf01650g00036, Peaxi162Scf00038g01124, Peaxi162Scf00334g00098, Peaxi162Scf00753g00219, Peaxi162Scf00039g00298, Peaxi162Scf01890g00023, Peaxi162Scf00037g01717, Peaxi162Scf00020g02133, Peaxi162Scf00038g02139, Peaxi162Scf00263g00323, Peaxi162Scf00051g00109, Peaxi162Scf00881g00225, Peaxi162Scf00003g04536, Peaxi162Scf00045g02527, Peaxi162Scf00089g01436, Peaxi162Scf00050g00146, Peaxi162Scf00909g00216, Peaxi162Scf00085g00098,
Peaxi162Scf00464g00433, Peaxi162Scf00595g00415, Peaxi162Scf00136g02214, Peaxi162Scf00420g00442, Peaxi162Scf00657g00511, Peaxi162Scf01305g00029, Peaxi162Scf00796g00117, Peaxi162Scf00263g01312, Peaxi162Scf00242g00091, Peaxi162Scf00006g00174, Peaxi162Scf00100g00716, Peaxi162Scf00385g00810, Peaxi162Scf00006g00191, Peaxi162Scf02295g00024, Peaxi162Scf00536g00711, Peaxi162Scf00080g00211, Peaxi162Scf00284g00821, Peaxi162Scf01051g00142, Peaxi162Scf01133g00024, Peaxi162Scf01550g00016, Peaxi162Scf00032g00328, Peaxi162Scf00408g00034, Peaxi162Scf01290g00241, Peaxi162Scf00041g02010, Peaxi162Scf00189g00121,
Peaxi162Scf00763g00046, Peaxi162Scf02133g00004, Peaxi162Scf00401g00830, Peaxi162Scf00531g00212, Peaxi162Scf00016g00239, Peaxi162Scf00153g00106, Peaxi162Scf00420g00123, Peaxi162Scf00544g00922, Peaxi162Scf00264g00320, Peaxi162Scf00046g00528, Peaxi162Scf00530g00051, Peaxi162Scf00895g00012, Peaxi162Scf00264g00416, Peaxi162Scf00177g00014, Peaxi162Scf00047g10141, Peaxi162Scf00034g02114, Peaxi162Scf00421g00710, Peaxi162Scf00449g00019, Peaxi162Scf00123g01014, Peaxi162Scf01600g00022, Peaxi162Scf00700g00533, Peaxi162Scf00016t00295, Peaxi162Scf00028g00302, Peaxi162Scf00334g00121, Peaxi162Scf00668g00447,
Peaxi162Scf00409g00422, Peaxi162Scf00068g00074, Peaxi162Scf00344g02015, Peaxi162Scf00825g00233, Peaxi162Scf00175g00531, Peaxi162Scf00001g00412, Peaxi162Scf00073g00227, Peaxi162Scf00643g00538, Peaxi162Scf00231g00432, Peaxi162Scf00002g00723, Peaxi162Scf00469g00411, Peaxi162Scf00062g00113, Peaxi162Scf00117g00321, Peaxi162Scf00953g00416, Peaxi162Scf00121g02310, Peaxi162Scf00314g00629, Peaxi162Scf00699g00518, Peaxi162Scf00038g00410, Peaxi162Scf00763g00330, Peaxi162Scf00472g00823, Peaxi162Scf00778g00014, Peaxi162Scf01309g00018, Peaxi162Scf01365g00027, Peaxi162Scf00089g00324, Peaxi162Scf00037g00333,
Peaxi162Scf00130g00619, Peaxi162Scf00205g00818, Peaxi162Scf00274g00336, Peaxi162Scf00418g00116, Peaxi162Scf00159g00048, Peaxi162Scf00078g00181, Peaxi162Scf00314g00634, Peaxi162Scf00012g01521, Peaxi162Scf00002g05435, Peaxi162Scf00353g00735, Peaxi162Scf00783g00313, Peaxi162Scf00016g00134, Peaxi162Scf00007g01730, Peaxi162Scf00324g00049, Peaxi162Scf00103g00067, Peaxi162Scf00689g00333, Peaxi162Scf00739g00012, Peaxi162Scf00176g00111, Peaxi162Scf00915g00125, Peaxi162Scf00135g01413, Peaxi162Scf00361g00045, Peaxi162Scf00003g03237, Peaxi162Scf00152g00431, Peaxi162Scf00074g00634, Peaxi162Scf00258g00045,
Peaxi162Scf00014g00287, Peaxi162Scf00620g00036, Peaxi162Scf00007g00285, Peaxi162Scf00904g00048, Peaxi162Scf00344g02019, Peaxi162Scf00076g00413, Peaxi162Scf00106g00614, Peaxi162Scf00603g00214, Peaxi162Scf00058g00612, Peaxi162Scf00915g00040, Peaxi162Scf00535g00222, Peaxi162Scf00141g01327, Peaxi162Scf00540g00620, Peaxi162Scf00376g00327, Peaxi162Scf00009g00082, Peaxi162Scf01007g00005, Peaxi162Scf00045g02324, Peaxi162Scf00111g00319, Peaxi162Scf00618g00123, Peaxi162Scf00030g00015, Peaxi162Scf00519g00423, Peaxi162Scf00912g00020, Peaxi162Scf00020g00322, Peaxi162Scf00235g00210, Peaxi162Scf00209g00714,
Peaxi162Scf00045g00324, Peaxi162Scf00615g00004, Peaxi162Scf00205g00812, Peaxi162Scf20962g00002, Peaxi162Scf00003g05122, Peaxi162Scf00993g00343, Peaxi162Scf00064g00059, Peaxi162Scf00042g02726, Peaxi162Scf00683g00240, Peaxi162Scf00014g00921, Peaxi162Scf00377g00830, Peaxi162Scf00067g00233, Peaxi162Scf00358g01213, Peaxi162Scf00314g10019, Peaxi162Scf00946g00024, Peaxi162Scf00559g00422, Peaxi162Scf00026g00275, Peaxi162Scf00166g00617, Peaxi162Scf00380g01014, Peaxi162Scf01414g00011, Peaxi162Scf00184g00001, Peaxi162Scf00269g00034, Peaxi162Scf00025g02826, Peaxi162Scf00196g00319, Peaxi162Scf00047g01035,
Peaxi162Scf00132g00057, Peaxi162Scf00258g00925, Peaxi162Scf00141g00019, Peaxi162Scf00723g00054, Peaxi162Scf00089g00522, Peaxi162Scf00035g03126, Peaxi162Scf00264g00004, Peaxi162Scf00255g01021, Peaxi162Scf00070g00020, Peaxi162Scf03648g00013, Peaxi162Scf00001g00333, Peaxi162Scf00486g00082, Peaxi162Scf00102g01536, Peaxi162Scf00413g00314, Peaxi162Scf00154g01132, Peaxi162Scf00232g01125, Peaxi162Scf00805g00017, Peaxi162Scf00299g00053, Peaxi162Scf00049g02222, Peaxi162Scf00002g00042, Peaxi162Scf00577g00213, Peaxi162Scf00475g00310, Peaxi162Scf00063g00213, Peaxi162Scf00433g00411, Peaxi162Scf01242g00029,
Peaxi162Scf00050g00139, Peaxi162Scf00937g00331, Peaxi162Scf00248g00031, Peaxi162Scf00005g00472, Peaxi162Scf00684g00033, Peaxi162Scf00329g00031, Peaxi162Scf01039g00026, Peaxi162Scf00628g00064, Peaxi162Scf00304g01122, Peaxi162Scf00656g00014, Peaxi162Scf00327g00121, Peaxi162Scf00406g00211, Peaxi162Scf01896g00007, Peaxi162Scf00935g00005, Peaxi162Scf00006g00317, Peaxi162Scf00068g01812, Peaxi162Scf00287g01628, Peaxi162Scf00439g00071, Peaxi162Scf00738g00012, Peaxi162Scf00700g00030, Peaxi162Scf00241g00066, Peaxi162Scf00691g00630, Peaxi162Scf00152g00144, Peaxi162Scf00825g00003, Peaxi162Scf00169g00182,
Peaxi162Scf00037g00096, Peaxi162Scf00665g00115, Peaxi162Scf01206g00012, Peaxi162Scf01132g00013, Peaxi162Scf01205g00019, Peaxi162Scf00284g01042, Peaxi162Scf00209g00055, Peaxi162Scf00062g01216, Peaxi162Scf00496g00075, Peaxi162Scf00062g02216, Peaxi162Scf00287g01315, Peaxi162Scf00469g00022, Peaxi162Scf00090g02113, Peaxi162Scf01241g00012, Peaxi162Scf01371g00005, Peaxi162Scf00126g00322, Peaxi162Scf00157g01524, Peaxi162Scf00105g00616, Peaxi162Scf00038g00014, Peaxi162Scf00124g01420, Peaxi162Scf00159g01651, Peaxi162Scf00076g01036, Peaxi162Scf00010g00917, Peaxi162Scf00003g03631, Peaxi162Scf00013g00334,
Peaxi162Scf00012g00102, Peaxi162Scf01276g00047, Peaxi162Scf00064g01633, Peaxi162Scf00252g00311, Peaxi162Scf00126g01125, Peaxi162Scf00449g00821, Peaxi162Scf00721g00003, Peaxi162Scf00818g00320, Peaxi162Scf00715g00216, Peaxi162Scf01087g00001, Peaxi162Scf00299g00865, Peaxi162Scf00067g00193, Peaxi162Scf00104t00121, Peaxi162Scf00907g00025, Peaxi162Scf00517g00636, Peaxi162Scf00049g00085, Peaxi162Scf00238g00213, Peaxi162Scf00285g00929, Peaxi162Scf00274g00846, Peaxi162Scf00430g00310, Peaxi162Scf00361g00076, Peaxi162Scf00152t00162, Peaxi162Scf00004g00357, Peaxi162Scf00447g00116, Peaxi162Scf00337g00623,
Peaxi162Scf00476g00632, Peaxi162Scf00362g00641, Peaxi162Scf00377g00925, Peaxi162Scf00008g00097, Peaxi162Scf00560g00002, Peaxi162Scf00004g02222, Peaxi162Scf00525g00049, Peaxi162Scf00146g00716, Peaxi162Scf00323g00822, Peaxi162Scf00192g00036, Peaxi162Scf00516g00664, Peaxi162Scf00643g00428, Peaxi162Scf00080g00522, Peaxi162Scf00175g01023, Peaxi162Scf00301g00033, Peaxi162Scf00907g00123, Peaxi162Scf00073g00226, Peaxi162Scf00146g00018, Peaxi162Scf00055g00161, Peaxi162Scf00832g00018, Peaxi162Scf00344g00159, Peaxi162Scf00064g01133, Peaxi162Scf00399g00518, Peaxi162Scf00821g00211, Peaxi162Scf00546g00118,
Peaxi162Scf00089g00174, Peaxi162Scf00959g00023, Peaxi162Scf00182g00101, Peaxi162Scf00231g00251, Peaxi162Scf00696g00026, Peaxi162Scf01372g00045, Peaxi162Scf00193g00122, Peaxi162Scf00904g00132, Peaxi162Scf00788g00004, Peaxi162Scf00915g00121, Peaxi162Scf00860g00422, Peaxi162Scf00738g00032, Peaxi162Scf00235g00727, Peaxi162Scf00178g00039, Peaxi162Scf00748g00038, Peaxi162Scf00957g00321, Peaxi162Scf00582g00611, Peaxi162Scf00380g00098, Peaxi162Scf00045g01112, Peaxi162Scf00724g00059, Peaxi162Scf00338g00912, Peaxi162Scf00362g00836, Peaxi162Scf00062g00201, Peaxi162Scf00085g00166, Peaxi162Scf00618g00327,
Peaxi162Scf00073g00111, Peaxi162Scf00592g00003, Peaxi162Scf00207g01031, Peaxi162Scf00334g00114, Peaxi162Scf01492g00010, Peaxi162Scf00568g00415, Peaxi162Scf00067g00115, Peaxi162Scf00209g00517, Peaxi162Scf00529g00005, Peaxi162Scf00022g00005, Peaxi162Scf01051g00015, Peaxi162Scf00154g00092, Peaxi162Scf00037g00024, Peaxi162Scf00767g00068, Peaxi162Scf00005g00439, Peaxi162Scf00265g00015, Peaxi162Scf00039g01233, Peaxi162Scf00491g00051, Peaxi162Scf00559g00213, Peaxi162Scf00329g00945, Peaxi162Scf00694g00317, Peaxi162Scf00678g00310, Peaxi162Scf00173g00323, Peaxi162Scf00007g00177, Peaxi162Scf00423g00816,
Peaxi162Scf00937g00336, Peaxi162Scf00135g01424, Peaxi162Scf01100g00009, Peaxi162Scf00603g00029, Peaxi162Scf00188g00627, Peaxi162Scf01347g00140, Peaxi162Scf00304g01353, Peaxi162Scf00494g00096, Peaxi162Scf00212t00023, Peaxi162Scf00164g10011, Peaxi162Scf00002g00349, Peaxi162Scf01184g00133, Peaxi162Scf00132g00018, Peaxi162Scf00421g00006, Peaxi162Scf00488g00813, Peaxi162Scf00129g01535, Peaxi162Scf00131g00415, Peaxi162Scf00089g01241, Peaxi162Scf01013g00127, Peaxi162Scf00481g00327, Peaxi162Scf00502g00827, Peaxi162Scf00205g01217, Peaxi162Scf00013t00041, Peaxi162Scf00091g00096, Peaxi162Scf00019g00104,
Peaxi162Scf00553g00627, Peaxi162Scf00014g00192, Peaxi162Scf00314g00534, Peaxi162Scf00005g01018, Peaxi162Scf00052g00015, Peaxi162Scf00363g00520, Peaxi162Scf00013g00055, Peaxi162Scf00048g00311, Peaxi162Scf00351g00625, Peaxi162Scf00167g00084, Peaxi162Scf00000g03512, Peaxi162Scf00421g00322, Peaxi162Scf00591g00714, Peaxi162Scf00031g01524, Peaxi162Scf00002g00549, Peaxi162Scf00088g01717, Peaxi162Scf00051g00623, Peaxi162Scf00079g00137, Peaxi162Scf00004g04219, Peaxi162Scf00683g00032, Peaxi162Scf00090g00082, Peaxi162Scf00194g00816, Peaxi162Scf00081g00118, Peaxi162Scf01254g00026, Peaxi162Scf00241g00416,
Peaxi162Scf00002g00372, Peaxi162Scf00011t00315, Peaxi162Scf00074g00155, Peaxi162Scf00255g01121, Peaxi162Scf00360g00124, Peaxi162Scf00033g02835, Peaxi162Scf00372g00069, Peaxi162Scf00848g00014, Peaxi162Scf00222g00058, Peaxi162Scf01089g00024, Peaxi162Scf01184g00135, Peaxi162Scf00027g00213, Peaxi162Scf00334g00124, Peaxi162Scf00738g00218, Peaxi162Scf00100g00024, Peaxi162Scf00003g00047, Peaxi162Scf00132g01313, Peaxi162Scf00058g00010, Peaxi162Scf00605g00514, Peaxi162Scf00027g02614, Peaxi162Scf00358g00512, Peaxi162Scf00684g00410, Peaxi162Scf00444g00835, Peaxi162Scf00213g01418, Peaxi162Scf00196g00224,
Peaxi162Scf00701t00051, Peaxi162Scf00272g00044, Peaxi162Scf00304g01221, Peaxi162Scf00020g00194, Peaxi162Scf00045g01458, Peaxi162Scf00095g00120, Peaxi162Scf00207g00143, Peaxi162Scf00263g00417, Peaxi162Scf00679t00021, Peaxi162Scf00161g00157, Peaxi162Scf00038g02644, Peaxi162Scf00025g01320, Peaxi162Scf01086g00142, Peaxi162Scf00205g01133, Peaxi162Scf01414g00014, Peaxi162Scf00444g00001, Peaxi162Scf01413g00017, Peaxi162Scf00030g00043, Peaxi162Scf01644g00016, Peaxi162Scf00781g00049, Peaxi162Scf00276g00614, Peaxi162Scf00017t00291, Peaxi162Scf00401g00118, Peaxi162Scf00132g00415, Peaxi162Scf00021g00627,
Peaxi162Scf00130g00826, Peaxi162Scf01312g00064, Peaxi162Scf00161g00913, Peaxi162Scf00128g00138, Peaxi162Scf00005g01017, Peaxi162Scf00583g00004, Peaxi162Scf00439g00072, Peaxi162Scf00940g00038, Peaxi162Scf00032g00171, Peaxi162Scf00615g00019, Peaxi162Scf00404g00027, Peaxi162Scf00003g02037, Peaxi162Scf00016g02810, Peaxi162Scf00196g00076, Peaxi162Scf01256g00225, Peaxi162Scf00236g00042, Peaxi162Scf00268g01216, Peaxi162Scf00783g00226, Peaxi162Scf00152g01436, Peaxi162Scf00568g00519, Peaxi162Scf00036g00916, Peaxi162Scf00955g00032, Peaxi162Scf00032g02220, Peaxi162Scf00135g00213, Peaxi162Scf00064g00065,
Peaxi162Scf00444g00239, Peaxi162Scf00069g02239, Peaxi162Scf00406g00210, Peaxi162Scf00252g00410, Peaxi162Scf00069g00185, Peaxi162Scf00420g00251, Peaxi162Scf00347g10011, Peaxi162Scf00078g01329, Peaxi162Scf00536g00112, Peaxi162Scf00011t00314, Peaxi162Scf00171g00236
